Creatine biosynthesis in Rhipidura dahli

Class: Amine and polyamine biosynthesis. Proteins placed by automatic annotation (unreviewed entries).

Sub-pathway: creatine from L-arginine and glycine
Step 1 of 2: glycine amidinotransferase (EC 2.1.4.1). Genes: Gatm (RHIDAH_R03548, A0A7K9WQ45)
  L-arginine + glycine = guanidinoacetate + L-ornithine [RHEA:13201]
